Organism: Subtercola vilae. Proteins placed by automatic annotation (unreviewed entries).

Sub-pathway: FMN from riboflavin (ATP route)
Step 1 of 1: riboflavin kinase (EC 2.7.1.26); FAD synthase (EC 2.7.7.2). Genes: D4765_16670 (A0A4T2BIG1)
  riboflavin + ATP = FMN + ADP + H(+) [RHEA:14357]
  FMN + ATP + H(+) = FAD + diphosphate [RHEA:17237]

Pathway: FMN biosynthesis (cofactor biosynthesis) in Subtercola vilae.
